MapMan bin: Redox homeostasis > glutathione-based redox regulation > glutathione biosynthesis
Species: Arabidopsis thaliana
Database: MapMan bin assignment (MapMan store resource 532)
Identifier: 10.3.1
Parent bin: Redox homeostasis > glutathione-based redox regulation
Child terms with annotated genes: Redox homeostasis > glutathione-based redox regulation > glutathione biosynthesis > gamma-glutamyl:cysteine ligase (1); Redox homeostasis > glutathione-based redox regulation > glutathione biosynthesis > glutathione synthetase (GS) (1)

Redox homeostasis > glutathione-based redox regulation > glutathione biosynthesis > gamma-glutamyl:cysteine ligase (1):
- GSH1 (glutamate-cysteine ligase)

Redox homeostasis > glutathione-based redox regulation > glutathione biosynthesis > glutathione synthetase (GS) (1):
- GSH2 (glutathione synthetase 2)
